Purine catabolism in Enterococcus faecalis ERR2221251
Subsystem of AGORA2 Enterococcus faecalis ERR2221251, a genome-scale metabolic model of Enterococcus faecalis ERR2221251, version 2.01. It holds 12 reactions and 13 genes.

1. 5aizc decarboxylase, EC 4.1.1.21
   5-amino-1-(5-phospho-D-ribosyl)imidazole-4-carboxylate + H+ -> 5-amino-1-(5-phospho-D-ribosyl)imidazole + CO2  (cytosol)
   Genes: ((ERR2221251.contigs.RAST.CDS.2030 or ERR2221251.contigs.RAST.CDS.914) and ERR2221251.contigs.RAST.CDS.913) or (ERR2221251.contigs.RAST.CDS.2030 or ERR2221251.contigs.RAST.CDS.914) or ERR2221251.contigs.RAST.CDS.913

2. Adenosine Deaminase, EC 3.5.4.4
   Adenosine + H2O + H+ -> Inosine + Ammonium  (cytosol)
   Genes: ERR2221251.contigs.RAST.CDS.619

3. Purine-Nucleoside Phosphorylase (Inosine), EC 2.4.2.1, 2.4.2.15
   Inosine + phosphate <-> Hypoxanthine + alpha-D-Ribose 1-phosphate  (cytosol)
   Genes: ERR2221251.contigs.RAST.CDS.607 or ERR2221251.contigs.RAST.CDS.606

4. Purine-Nucleoside Phosphorylase (Deoxyinosine), EC 2.4.2.1, 2.4.2.4
   Deoxyinosine + phosphate <-> 2-Deoxy-D-ribose 1-phosphate + Hypoxanthine  (cytosol)
   Genes: ERR2221251.contigs.RAST.CDS.606 or ERR2221251.contigs.RAST.CDS.607

5. Purine-Nucleoside Phosphorylase (Deoxyadenosine), EC 2.4.2.1
   2-deoxyadenosine + phosphate <-> 2-Deoxy-D-ribose 1-phosphate + Adenine  (cytosol)
   Genes: ERR2221251.contigs.RAST.CDS.607 or ERR2221251.contigs.RAST.CDS.606

6. Purine-Nucleoside Phosphorylase (Deoxyguanosine), EC 2.4.2.1, 2.4.2.4
   Deoxyguanosine + phosphate <-> 2-Deoxy-D-ribose 1-phosphate + Guanine  (cytosol)
   Genes: ERR2221251.contigs.RAST.CDS.607 or ERR2221251.contigs.RAST.CDS.606

7. Purine-Nucleoside Phosphorylase (Guanosine), EC 2.4.2.1, 2.4.2.15
   Guanosine + phosphate <-> Guanine + alpha-D-Ribose 1-phosphate  (cytosol)
   Genes: ERR2221251.contigs.RAST.CDS.607 or ERR2221251.contigs.RAST.CDS.606

8. adenosine hydrolase, EC 3.2.2.8
   Adenosine + H2O -> Adenine + D-ribose  (cytosol)
   Genes: ERR2221251.contigs.RAST.CDS.1771

9. allantoinase, EC 3.5.2.5
   Allantoin + H2O -> allantoate + H+  (cytosol)
   Genes: ERR2221251.contigs.RAST.CDS.420

10. 5-Nucleotidase (IMP), EC 3.1.3.5, 3.1.3.99
   H2O + IMP -> Inosine + phosphate  (cytosol)
   Genes: ERR2221251.contigs.RAST.CDS.672 or ERR2221251.contigs.RAST.CDS.529

11. xanthine phosphoribosyltransferase, EC 2.4.2.22, 2.4.2.8
   5-Phospho-alpha-D-ribose 1-diphosphate + Xanthine -> Diphosphate + Xanthosine 5-phosphate  (cytosol)
   Genes: ERR2221251.contigs.RAST.CDS.534 or ERR2221251.contigs.RAST.CDS.2032

12. Xanthine:NAD+ Oxidoreductase, EC 1.17.1.4
   H2O + NAD+ + Xanthine -> H+ + NADH + Urate  (cytosol)
   Genes: ERR2221251.contigs.RAST.CDS.1556 and ERR2221251.contigs.RAST.CDS.1556 and unknown gene